Organism: Enterovibrio nigricans DSM 22720. Proteins placed by automatic annotation (unreviewed entries).

Member: cellulose synthase (UDP-forming) (EC 2.4.1.12). Genes: SAMN02745132_03570 (A0A1T4VAW6)
  [(1->4)-beta-D-glucosyl](n) + UDP-alpha-D-glucose = [(1->4)-beta-D-glucosyl](n+1) + UDP + H(+) [RHEA:19929]
Other members. Genes: SAMN02745132_04717 (A0A1T4W3Q8)

Pathway: bacterial cellulose biosynthesis (glycan metabolism) in Enterovibrio nigricans DSM 22720.
